Organism: Eucalyptus grandis
Source: MapMan bin assignment (PLAZA 5.0)

Receptor protein (3):
- LOC104426710 (gibberellin receptor GID1B)
- LOC104457075 (gibberellin receptor GID1B)
- LOC104432357 (gibberellin receptor GID1C)

Transducer (4):
- LOC104420612 (GRAS family protein RAM1)
- LOC104453691 (DELLA protein GAIP-B)
- LOC104438490 (DELLA protein GAI)
- LOC104422156 (DELLA protein GAI)

Substrate adaptor of SCF ubiquitin ligase (3):
- LOC104426671 (F-box protein At2g27310)
- LOC104434599 (F-box protein SNE)
- Eucgr.F00160

MapMan bin: Phytohormone action > gibberellin > perception and signal transduction
Identifier: 11.6.2
Parent bin: Phytohormone action > gibberellin
Child terms with annotated genes: Phytohormone action > gibberellin > perception and signal transduction > receptor protein (GID1) (3); Phytohormone action > gibberellin > perception and signal transduction > signal transducer (DELLA) (4); Phytohormone action > gibberellin > perception and signal transduction > substrate adaptor of SCF ubiquitin ligase (SLY) (3)
